Organism: Hordeum vulgare
Source: MapMan bin assignment (PLAZA 5.0)

Chlorophyllase (1):
Horvu_MOREX_3H01G116700

Dephytylase (1):
Horvu_MOREX_1H01G406200

7-hydroxymethyl a reductase (1):
Horvu_MOREX_1H01G360600

B reductase complex (2):
Horvu_MOREX_3H01G198100, Horvu_MOREX_4H01G012600

PAO-phyllobilin pathway (5):
Horvu_MOREX_7H01G675800, Horvu_MOREX_5H01G482300, Horvu_MOREX_4H01G465000, Horvu_MOREX_7H01G485200, Horvu_MOREX_2H01G799000

MapMan bin: Coenzyme metabolism > chlorophyll metabolism > chlorophyll catabolism
Identifier: 7.13.2
Parent bin: Coenzyme metabolism > chlorophyll metabolism
Child terms with annotated genes: Coenzyme metabolism > chlorophyll metabolism > chlorophyll catabolism > chlorophyllase (CLH) (1); Coenzyme metabolism > chlorophyll metabolism > chlorophyll catabolism > chlorophyll dephytylase (CLD) (1); Coenzyme metabolism > chlorophyll metabolism > chlorophyll catabolism > 7-hydroxymethyl chlorophyll(ide) a reductase (HCAR) (1); Coenzyme metabolism > chlorophyll metabolism > chlorophyll catabolism > chlorophyll b reductase complex (2); Coenzyme metabolism > chlorophyll metabolism > chlorophyll catabolism > PAO-phyllobilin pathway (5)
